Organism: Sorghum bicolor
Source: PlantRegMap
Method: promoter scan with the factor's binding motif, no further support

Genes with the motif in their promoter (518):
Sobic.001G513950, Sobic.002G049000, Sobic.K002200, Sobic.001G271500, Sobic.002G009500, Sobic.003G156500, Sobic.002G347000, Sobic.003G073620, Sobic.002G019600, Sobic.009G128000, Sobic.003G178900, Sobic.002G098500, Sobic.005G042700, Sobic.004G009200, Sobic.001G158700, Sobic.006G279200, Sobic.003G133800, Sobic.007G203000, Sobic.010G255200, Sobic.004G321400, Sobic.001G193900, Sobic.002G032200, Sobic.007G008400, Sobic.003G283750, Sobic.001G204700,
Sobic.008G043900, Sobic.001G538600, Sobic.002G242300, Sobic.003G423700, Sobic.001G294700, Sobic.002G055300, Sobic.001G275800, Sobic.002G099866, Sobic.008G069100, Sobic.002G153050, Sobic.009G133100, Sobic.003G042900, Sobic.004G340300, Sobic.005G086200, Sobic.009G106300, Sobic.008G155150, Sobic.009G232000, Sobic.007G132000, Sobic.007G224900, Sobic.007G212600, Sobic.007G044201, Sobic.009G035601, Sobic.002G071201, Sobic.005G179600, Sobic.005G202200,
Sobic.009G197300, Sobic.008G009500, Sobic.004G237200, Sobic.009G253300, Sobic.009G028901, Sobic.002G366700, Sobic.005G204800, Sobic.010G240100, Sobic.004G119000, Sobic.004G044000, Sobic.001G186100, Sobic.004G182800, Sobic.002G158600, Sobic.007G199300, Sobic.001G217900, Sobic.003G185300, Sobic.003G189466, Sobic.003G007300, Sobic.005G071100, Sobic.005G211851, Sobic.002G008000, Sobic.001G298600, Sobic.002G016900, Sobic.002G196700, Sobic.009G054800,
Sobic.002G368400, Sobic.007G125200, Sobic.002G108300, Sobic.001G243200, Sobic.003G014832, Sobic.006G194400, Sobic.006G262300, Sobic.003G416400, Sobic.002G077900, Sobic.008G135000, Sobic.001G108500, Sobic.008G130900, Sobic.005G022300, Sobic.003G264000, Sobic.003G195400, Sobic.003G160000, Sobic.001G333300, Sobic.002G180732, Sobic.005G188300, Sobic.001G087201, Sobic.009G019800, Sobic.007G053300, Sobic.004G340100, Sobic.010G064300, Sobic.002G394800,
Sobic.009G142100, Sobic.006G276533, Sobic.003G368800, Sobic.006G189900, Sobic.002G264200, Sobic.002G145600, Sobic.001G221350, Sobic.002G414700, Sobic.003G217800, Sobic.004G097500, Sobic.004G116600, Sobic.003G408300, Sobic.007G108000, Sobic.009G098200, Sobic.006G004100, Sobic.004G055000, Sobic.006G043800, Sobic.003G034250, Sobic.001G355600, Sobic.008G093700, Sobic.003G068950, Sobic.009G099150, Sobic.002G410850, Sobic.002G033600, Sobic.002G196350,
Sobic.002G047900, Sobic.001G429400, Sobic.003G198550, Sobic.004G168366, Sobic.004G355750, Sobic.002G320001, Sobic.008G180701, Sobic.001G055800, Sobic.001G451000, Sobic.010G207400, Sobic.003G410700, Sobic.005G133133, Sobic.003G209101, Sobic.008G107800, Sobic.007G097400, Sobic.001G467300, Sobic.001G527300, Sobic.005G098000, Sobic.008G068400, Sobic.001G075800, Sobic.009G133400, Sobic.001G174500, Sobic.009G137100, Sobic.010G009200, Sobic.005G110547,
Sobic.003G253350, Sobic.005G196566, Sobic.004G090600, Sobic.004G234832, Sobic.009G254600, Sobic.005G158500, Sobic.004G326500, Sobic.001G326100, Sobic.005G158700, Sobic.004G120000, Sobic.004G012800, Sobic.005G117001, Sobic.010G264000, Sobic.002G242100, Sobic.007G138200, Sobic.003G385401, Sobic.008G010300, Sobic.008G121850, Sobic.008G050900, Sobic.008G093900, Sobic.003G037100, Sobic.003G155300, Sobic.002G082350, Sobic.001G400601, Sobic.002G177700,
Sobic.001G284500, Sobic.001G331900, Sobic.002G289000, Sobic.001G318432, Sobic.001G516400, Sobic.006G088820, Sobic.009G107300, Sobic.004G046900, Sobic.003G427100, Sobic.010G053600, Sobic.009G213800, Sobic.004G010700, Sobic.001G189200, Sobic.007G033700, Sobic.002G408400, Sobic.009G237200, Sobic.008G165900, Sobic.003G140900, Sobic.004G160500, Sobic.008G109500, Sobic.007G114600, Sobic.005G162600, Sobic.005G173700, Sobic.007G205000, Sobic.003G403700,
Sobic.007G098050, Sobic.002G180800, Sobic.002G199800, Sobic.010G056000, Sobic.007G084400, Sobic.003G344050, Sobic.005G193400, Sobic.002G114900, Sobic.005G163700, Sobic.001G147100, Sobic.005G029100, Sobic.008G179700, Sobic.002G144600, Sobic.004G331600, Sobic.010G090850, Sobic.005G048250, Sobic.003G288800, Sobic.005G133100, Sobic.009G230700, Sobic.004G129600, Sobic.004G346750, Sobic.003G265600, Sobic.003G039000, Sobic.001G342000, Sobic.005G025100,
Sobic.007G053400, Sobic.001G511500, Sobic.002G018901, Sobic.004G012100, Sobic.004G344901, Sobic.009G214800, Sobic.002G406300, Sobic.001G086000, Sobic.001G031000, Sobic.002G256300, Sobic.006G197200, Sobic.007G044350, Sobic.001G169700, Sobic.008G174300, Sobic.007G037100, Sobic.006G268500, Sobic.002G331500, Sobic.006G065850, Sobic.008G163500, Sobic.002G144150, Sobic.009G104900, Sobic.002G071400, Sobic.007G037200, Sobic.009G109925, Sobic.004G076850,
Sobic.001G296700, Sobic.008G050800, Sobic.005G211900, Sobic.005G043700, Sobic.003G402200, Sobic.005G018600, Sobic.005G080000, Sobic.010G135900, Sobic.007G205900, Sobic.009G219400, Sobic.001G337100, Sobic.002G021200, Sobic.008G122700, Sobic.002G136300, Sobic.001G006800, Sobic.002G114150, Sobic.002G242400, Sobic.005G125100, Sobic.006G120800, Sobic.008G020350, Sobic.006G221900, Sobic.002G001100, Sobic.004G087600, Sobic.001G493200, Sobic.005G077933,
Sobic.003G354600, Sobic.008G073400, Sobic.007G005500, Sobic.007G019200, Sobic.002G127100, Sobic.002G243200, Sobic.005G197350, Sobic.003G369066, Sobic.010G133450, Sobic.002G281400, Sobic.007G185900, Sobic.005G220250, Sobic.001G254000, Sobic.008G180400, Sobic.009G253400, Sobic.009G051201, Sobic.010G059300, Sobic.002G415300, Sobic.007G029400, Sobic.010G009700, Sobic.002G248001, Sobic.002G102600, Sobic.004G355000, Sobic.004G258300, Sobic.008G106500,
Sobic.009G212300, Sobic.002G300800, Sobic.003G407001, Sobic.008G067200, Sobic.007G166100, Sobic.001G145050, Sobic.005G201400, Sobic.004G018200, Sobic.001G242350, Sobic.002G040800, Sobic.009G158700, Sobic.008G156900, Sobic.003G079775, Sobic.007G165800, Sobic.006G037500, Sobic.010G140400, Sobic.010G263700, Sobic.007G097900, Sobic.001G459600, Sobic.003G138600, Sobic.003G164300, Sobic.009G219500, Sobic.002G280200, Sobic.006G023000, Sobic.007G109700,
Sobic.001G200100, Sobic.005G196500, Sobic.010G106900, Sobic.010G262800, Sobic.005G166100, Sobic.003G439900, Sobic.003G423600, Sobic.001G305200, Sobic.004G128100, Sobic.003G413500, Sobic.006G197900, Sobic.004G130200, Sobic.003G016900, Sobic.005G058300, Sobic.002G032066, Sobic.002G035900, Sobic.004G004900, Sobic.006G247700, Sobic.002G054000, Sobic.004G144800, Sobic.004G313500, Sobic.005G075500, Sobic.007G006900, Sobic.005G057750, Sobic.008G011500,
Sobic.002G313300, Sobic.004G140900, Sobic.002G020900, Sobic.008G110700, Sobic.007G114000, Sobic.007G171200, Sobic.006G002201, Sobic.005G099000, Sobic.001G240600, Sobic.002G112000, Sobic.010G080700, Sobic.001G300000, Sobic.002G135200, Sobic.001G107300, Sobic.002G243500, Sobic.002G357950, Sobic.010G004100, Sobic.010G008000, Sobic.001G249900, Sobic.004G150700, Sobic.002G236700, Sobic.009G090566, Sobic.005G025700, Sobic.003G016950, Sobic.005G217300,
Sobic.010G128500, Sobic.010G063801, Sobic.003G297200, Sobic.004G000400, Sobic.001G137400, Sobic.010G142300, Sobic.005G082100, Sobic.010G274400, Sobic.004G119400, Sobic.005G172500, Sobic.010G115200, Sobic.009G001200, Sobic.006G039600, Sobic.002G082500, Sobic.001G366100, Sobic.002G356200, Sobic.002G088100, Sobic.002G058400, Sobic.007G171100, Sobic.001G334100, Sobic.001G064500, Sobic.009G176700, Sobic.003G240200, Sobic.001G081900, Sobic.002G049800,
Sobic.005G065200, Sobic.001G082800, Sobic.004G305400, Sobic.002G412700, Sobic.005G098900, Sobic.004G184101, Sobic.001G434800, Sobic.004G168300, Sobic.007G091600, Sobic.001G023800, Sobic.001G002600, Sobic.002G014032, Sobic.004G171000, Sobic.002G396000, Sobic.002G133300, Sobic.010G147100, Sobic.003G177800, Sobic.003G045700, Sobic.003G328300, Sobic.002G195400, Sobic.003G245900, Sobic.005G111100, Sobic.010G207450, Sobic.003G118600, Sobic.010G223100,
Sobic.007G019900, Sobic.002G202400, Sobic.001G112350, Sobic.001G245300, Sobic.006G089700, Sobic.001G241700, Sobic.002G156601, Sobic.003G295800, Sobic.005G187600, Sobic.009G097900, Sobic.002G101700, Sobic.003G275600, Sobic.009G082200, Sobic.005G185300, Sobic.004G243900, Sobic.002G146900, Sobic.002G136400, Sobic.003G121600, Sobic.002G205100, Sobic.002G197300, Sobic.009G092060, Sobic.004G119900, Sobic.005G018300, Sobic.007G065800, Sobic.004G178901,
Sobic.009G017200, Sobic.004G138200, Sobic.010G048600, Sobic.K044405, Sobic.006G017400, Sobic.004G198600, Sobic.010G239800, Sobic.002G241500, Sobic.006G041432, Sobic.002G032000, Sobic.007G090448, Sobic.004G326600, Sobic.007G080200, Sobic.005G133300, Sobic.002G217000, Sobic.007G060100, Sobic.004G006300, Sobic.005G030600, Sobic.007G106500, Sobic.009G227400, Sobic.002G174500, Sobic.008G155500, Sobic.002G101500, Sobic.002G397600, Sobic.005G099200,
Sobic.010G053200, Sobic.002G229900, Sobic.002G142900, Sobic.004G133400, Sobic.008G117100, Sobic.003G027800, Sobic.002G339400, Sobic.006G041266, Sobic.002G181900, Sobic.002G405700, Sobic.004G241600, Sobic.004G018400, Sobic.009G026400, Sobic.001G147800, Sobic.009G070250, Sobic.001G386900, Sobic.005G135300, Sobic.005G059550, Sobic.003G135101, Sobic.009G075400, Sobic.009G026300, Sobic.009G103000, Sobic.010G035801, Sobic.007G012400, Sobic.010G066800,
Sobic.003G353050, Sobic.007G065400, Sobic.007G098900, Sobic.009G212200, Sobic.008G103250, Sobic.010G116700, Sobic.002G320500, Sobic.002G107532, Sobic.007G043900, Sobic.004G106100, Sobic.003G134000, Sobic.006G056600, Sobic.004G212800, Sobic.007G188600, Sobic.007G070900, Sobic.007G090436, Sobic.008G131000, Sobic.009G156700

Regulon: Sobic.003G273300 targets
